A KEGG organism pathway
Organism: Aurantimicrobium minutum (Prokaryotes > Bacteria > Actinomycetota > Aurantimicrobium)
The steps and any description are KEGG's general ones. This genome's genes are matched to them by orthology.
Only part of this genome's gene assignments is listed here.

Genes
- AUMI_16910: TMEM175 potassium channel family protein [K24915]

This pathway is Lysosome - Aurantimicrobium minutum.
KEGG pathway amin04142
Class: Cellular Processes > Transport and catabolism
